Organism: Oryza barthii
Source: ObarthiiCyc enzyme list, placed on PMN pathways by enzyme name (computationally predicted pathway/genome database)

Reaction steps:
1. dehydroascorbate + 2 glutathione => L-ascorbate + glutathione disulfide (EC 1.8.5.1)
   enzyme: dehydroascorbate reductase, encoded by OBART11G21640, OBART11G21660, OBART12G04520, OBART06G08410, OBART05G01170, OBART01G06040, OBART01G08950, OBART01G25870
   follows step 4
2. 2 L-ascorbate + hydrogen peroxide + 2 H+ => 2 monodehydroascorbate radical + 2 H2O (EC 1.11.1.11)
   enzyme: L-ascorbate peroxidase, encoded by OBART04G24120, OBART03G13140, OBART12G04670, OBART08G20930, OBART08G22780, OBART04G04720, OBART09G17950, OBART04G13220, OBART02G20300, OBART07G27430
   follows step 3
3. H+ + 2 monodehydroascorbate radical + NADPH => 2 L-ascorbate + NADP+ + 2 H+ (EC 1.6.5)
   no enzyme is linked to this step in the database
4. 2 monodehydroascorbate radical => L-ascorbate + dehydroascorbate + 2 H+ (spontaneous)
   follows step 2

Genes (18): OBART11G21640, OBART11G21660, OBART12G04520, OBART06G08410, OBART05G01170, OBART01G06040, OBART01G08950, OBART01G25870, OBART04G24120, OBART03G13140, OBART12G04670, OBART08G20930, OBART08G22780, OBART04G04720, OBART09G17950, OBART04G13220, OBART02G20300, OBART07G27430

This is the pathway ascorbate glutathione cycle

Identifier: PWY-2261
Synonyms: hydrogen peroxide detoxification
Pathway class: Reactive Oxygen Species Degradation
Evidence in the reference record: computational

Summary (from the reference record of this pathway):
Many metabolic processes, including respiration, photosynthetic electron transport and oxidation of glycolate in photorespiration, generate active oxygen species such as singleton oxygen and hydrogen peroxide. The toxic singleton oxygen and hydrogen peroxide can damage membrane lipids and certain enzymes and thus interrupt the cell function. The ascorbate-glutathione cycle scavenges hydrogen peroxide. In this cycle, ascorbate and glutathione are not consumed. They transfer reducing power from NADPH and reduce hydrogen peroxide to H2O. Hydrogen peroxide is reduced to H2O by ascorbate peroxidase using ascorbate, which generates monodehydroascorbate. Monodehydroascorbate is a radical. It can be reduced to ascorbate by monodehydroascorbate reductase. If not reduced rapidly, monodehydroascorbate is disproportionated into ascorbate and dehydroascorbate. Dehydroascorbate is reduced to ascorbate by dehydroascorbate reductase using reduced glutathione as the reducing agent. Oxidized glutathione is in-turn reduced by glutathione reductase using NADPH. The ascorbate-glutathione cycle presents in at least four different subcellular locations including the cytosol, chloroplast, mitochondrion and peroxisome. Studies of the Arabidopsis enzymes of the pathway show that the same set of enzymes, including ascorbate peroxidase, monodehydroascorbate reductase and glutathione reductase, are dual targeted to chloroplast and mitochondrion[PMID 12954611].
